Organism: Oryza officinalis

Inferred computationally, by protein orthology, from the curated rice pathway; names of forms and residue numbers follow that pathway's proteins.

Steps:

Step 1. Conversion of Glu-6P into Inositol-3P
Reaction: Glc6P => I3P
Compartment: cytosol
Enzyme or catalyst: OfLcomp2397_c0_seq1, inositol-3-phosphate synthase activity (EC 5.5.1.4)
Where:
  Glc6P = D-glucopyranose 6-phosphate
  I3P = 1D-myo-inositol 3-phosphate
Leads on, in another pathway, to: Conversion of Inositol-3P into InsP2

Genes (1): OfLcomp2397_c0_seq1

Name of the pathway: Myo-inositol biosynthesis
Plant Reactome R-OOF-1119378; GO: inositol biosynthetic process (GO:0006021)

Part of: Secondary metabolism